Phosphatidylinositol phosphate biosynthesis in Planobispora rosea

Class: Phospholipid metabolism. Proteins placed by automatic annotation (unreviewed entries).

Member. Genes: Pro02_39990 (A0A8J3WF49)
  a CDP-1,2-diacyl-sn-glycerol + 1D-myo-inositol 3-phosphate = a 1,2-diacyl-sn-glycero-3-phospho-(1D-myo-inositol-3-phosphate) + CMP + H(+) [RHEA:60504]
  1,2-di-(9Z-octadecenoyl)-sn-glycero-3-cytidine-5'-diphosphate + 1D-myo-inositol 3-phosphate = 1,2-di-(9Z-octadecenoyl)-sn-glycero-3-phospho-(1D-myo-inositol-3-phosphate) + CMP + H(+) [RHEA:61216]
